A KEGG organism pathway
Organism: Siccibacter colletis (Prokaryotes > Bacteria > Enterobacteria > Siccibacter)
Genes are placed on KEGG's reference pathway by orthology. The organism may not use every step.

[Interactions and regulation (reference wiring, genes placed by orthology)]
  KFZ77_14380 [iscS] activates sseA.
  KFZ77_14380 [iscS] activates tusA.
  tusA activates tusD.
  tusD activates tusC and tusE.
  tusE activates mnmA by binding.
  moaD binds moeB.
  moaD activates moaE.
  KFZ77_14380 [iscS] activates moeB.
  tusB activates tusC.
  KFZ77_14380 [iscS] activates thiI.
  thiI binds KFZ77_17980 [thiF].
  thiS activates KFZ77_17980 [thiF].

[Genes]
  KFZ77_14380: IscS subfamily cysteine desulfurase [K04487; EC 2.8.1.7]
  sseA (KFZ77_14330): 3-mercaptopyruvate sulfurtransferase [K01011; EC 2.8.1.1, 2.8.1.2]
  tusA (KFZ77_01085): sulfurtransferase TusA [K04085; EC 2.8.1.-]
  tusB (KFZ77_01620): sulfurtransferase complex subunit TusB [K07237]
  tusC (KFZ77_01615): sulfurtransferase complex subunit TusC [K07236]
  tusD (KFZ77_01610): sulfurtransferase complex subunit TusD [K07235; EC 2.8.1.-]
  [EC:2.8.1.-]
  tusE (KFZ77_06855): sulfurtransferase TusE [K11179; EC 2.8.1.-]
  mnmA (KFZ77_07565): tRNA 2-thiouridine(34) synthase MnmA [K00566; EC 2.8.1.13]
  moaE (KFZ77_05965): molybdopterin synthase catalytic subunit MoaE [K03635; EC 2.8.1.12]
  moaA (KFZ77_05945): GTP 3',8-cyclase MoaA [K03639; EC 4.1.99.22]
  moaD (KFZ77_05960): molybdopterin synthase sulfur carrier subunit [K03636]
  moeB (KFZ77_06205): molybdopterin-synthase adenylyltransferase MoeB [K21029; EC 2.7.7.80]
  moaC (KFZ77_05955): cyclic pyranopterin monophosphate synthase MoaC [K03637; EC 4.6.1.17]
  mog (KFZ77_16370): molybdopterin adenylyltransferase [K03831; EC 2.7.7.75]
  moaB (KFZ77_05950): molybdenum cofactor biosynthesis protein [K03638; EC 2.7.7.75]
  thiI (KFZ77_04510): tRNA 4-thiouridine(8) synthase ThiI [K03151; EC 2.8.1.4]
  thiS (KFZ77_17985): sulfur carrier protein ThiS [K03154]
  KFZ77_17980: HesA/MoeB/ThiF family protein [K03148; EC 2.7.7.73]

Name of this pathway: Sulfur relay system - Siccibacter colletis
KEGG pathway scol04122
Class: Genetic Information Processing > Folding, sorting and degradation
